Pathway: Oxidative phosphorylation - Zootoca vivipara (common lizard)
KEGG pathway zvi00190
Organism: Zootoca vivipara (common lizard) (Eukaryotes > Animals > Reptiles > Squamata)
The steps and any description are KEGG's general ones. This genome's genes are matched to them by orthology.
Class: Metabolism > Energy metabolism

[Reactions]
Succinate + Quinone => Fumarate + Hydroquinone. Quinone + Succinate <=> Hydroquinone + Fumarate (R02164, EC 1.3.5.1). Catalysed by succinate dehydrogenase (ubiquinone) flavoprotein subunit: SDHA (118094510); succinate dehydrogenase (ubiquinone) iron-sulfur subunit: SDHB (118087687); succinate dehydrogenase (ubiquinone) cytochrome b560 subunit: SDHC (118076333).
Ubiquinone + NADH + H+ => Ubiquinol + NAD+. Ubiquinone + NADH + H+ + 4 H+ <=> Ubiquinol + NAD+ + 4 H+ (R11945, EC 7.1.1.2). Catalysed by NADH-ubiquinone oxidoreductase chain 1: YC27_gp13 (24146092); NADH-ubiquinone oxidoreductase chain 2: YC27_gp12 (24146095); NADH-ubiquinone oxidoreductase chain 3: YC27_gp06 (24146104); NADH-ubiquinone oxidoreductase chain 4: YC27_gp04 (24146083); NADH-ubiquinone oxidoreductase chain 4L: YC27_gp05 (24146105); NADH-ubiquinone oxidoreductase chain 5: YC27_gp03 (24146108); NADH-ubiquinone oxidoreductase chain 6: YC27_gp02 (24146085); NADH dehydrogenase (ubiquinone) Fe-S protein 1: NDUFS1 (118096240); NADH dehydrogenase (ubiquinone) Fe-S protein 2: NDUFS2 (118076128); NADH dehydrogenase (ubiquinone) Fe-S protein 3: NDUFS3 (118084626); NADH dehydrogenase (ubiquinone) Fe-S protein 7: NDUFS7 (118087783); NADH dehydrogenase (ubiquinone) Fe-S protein 8: NDUFS8 (118090354); NADH dehydrogenase (ubiquinone) flavoprotein 1: NDUFV1 (118089491); NADH dehydrogenase (ubiquinone) flavoprotein 2: NDUFV2 (118089855).
Ubiquinone + Succinate <=> Ubiquinol + Fumarate (R13223, EC 1.3.5.1). Catalysed by succinate dehydrogenase (ubiquinone) flavoprotein subunit: SDHA; succinate dehydrogenase (ubiquinone) iron-sulfur subunit: SDHB.

[Other genes on the map]
UQCRFS1 (118087727): cytochrome b-c1 complex subunit Rieske, mitochondrial [K00411; EC 7.1.1.8]
YC27_gp01 (24146109): cytochrome b [K00412]
CYC1 (118089769): ubiquinol-cytochrome c reductase cytochrome c1 subunit [K00413]
UQCRC1 (118080731): cytochrome b-c1 complex subunit 1, mitochondrial [K00414]
UQCRC2 (118092918): cytochrome b-c1 complex subunit 2, mitochondrial [K00415]
118084572: cytochrome b-c1 complex subunit 6, mitochondrial-like [K00416]
118087666: cytochrome b-c1 complex subunit 6, mitochondrial-like [K00416]
UQCRB (118089807): ubiquinol-cytochrome c reductase subunit 7 [K00417]
UQCRQ (118076129): ubiquinol-cytochrome c reductase subunit 8 [K00418]
UQCR10 (118075935): ubiquinol-cytochrome c reductase subunit 9 [K00419]
PPA2 (118084119): inorganic pyrophosphatase 2, mitochondrial [K01507; EC 3.6.1.1]
PPA1 (118096128): inorganic pyrophosphatase [K01507; EC 3.6.1.1]
ATP4A (118087382): potassium-transporting ATPase alpha chain 1 [K01542; EC 7.2.2.19]
ATP4B (118084839): potassium-transporting ATPase subunit beta [K01543; EC 7.2.2.19]
ATP12A (118096947): potassium-transporting ATPase alpha chain 2 isoform X1 [K01544; EC 7.2.2.19]
YC27_gp09 (24146103): ATP synthase F0 subunit 8 [K02125]
YC27_gp08 (24146079): ATP synthase F0 subunit 6 [K02126]
ATP5PB (118089008): F-type H+-transporting ATPase subunit b [K02127]
ATP5MC2 (118077034): F-type H+-transporting ATPase subunit c [K02128]
ATP5MC3 (118094454): F-type H+-transporting ATPase subunit c [K02128]
ATP5MC1 (118095379): F-type H+-transporting ATPase subunit c [K02128]
ATP5ME (118097856): F-type H+-transporting ATPase subunit e [K02129]
ATP5MF (118093323): F-type H+-transporting ATPase subunit f [K02130]
ATP5PF (118084831): F-type H+-transporting ATPase subunit 6 [K02131]
ATP5F1A (118077186): F-type H+-transporting ATPase subunit alpha [K02132]
ATP5F1B (118079364): ATP synthase subunit beta, mitochondrial [K02133; EC 7.1.2.2]
ATP5F1D (118087984): F-type H+-transporting ATPase subunit delta [K02134]
118079533: F-type H+-transporting ATPase subunit epsilon [K02135]
ATP5F1E (118088372): F-type H+-transporting ATPase subunit epsilon [K02135]
ATP5F1C (118091371): F-type H+-transporting ATPase subunit gamma [K02136]
ATP5PO (118085197): F-type H+-transporting ATPase subunit O [K02137]
ATP5PD (118079812): F-type H+-transporting ATPase subunit d [K02138]
ATP5MG (118097398): F-type H+-transporting ATPase subunit g [K02140]
ATP6V1H (118090088): V-type H+-transporting ATPase subunit H [K02144]
118075888: V-type proton ATPase catalytic subunit A-like [K02145; EC 7.1.2.2]
ATP6V1A (118097619): V-type proton ATPase catalytic subunit A [K02145; EC 7.1.2.2]
ATP6V0D1 (118086667): V-type H+-transporting ATPase subunit d [K02146]
ATP6V0D2 (118090487): V-type H+-transporting ATPase subunit d [K02146]
ATP6V1B1 (118079500): V-type proton ATPase subunit B, kidney isoform [K02147]
ATP6V1B2 (118096955): V-type proton ATPase subunit B, brain isoform [K02147]
ATP6V1C2 (118082387): V-type H+-transporting ATPase subunit C [K02148]
ATP6V1C1 (118090255): V-type H+-transporting ATPase subunit C [K02148]
ATP6V1D (118084419): V-type H+-transporting ATPase subunit D [K02149]
ATP6V1E1 (118090947): V-type H+-transporting ATPase subunit E [K02150]
ATP6V1F (118091470): V-type H+-transporting ATPase subunit F [K02151]
ATP6V1G2 (118081040): V-type H+-transporting ATPase subunit G [K02152]
ATP6V1G1 (118083976): V-type H+-transporting ATPase subunit G [K02152]
ATP6V1G3 (118089046): V-type H+-transporting ATPase subunit G [K02152]
ATP6V0E1 (118080300): V-type H+-transporting ATPase subunit e [K02153]
118093581: V-type H+-transporting ATPase subunit e [K02153]
118093892: V-type H+-transporting ATPase subunit e [K02153]
ATP6V0A2 (118075715): V-type proton ATPase 116 kDa subunit a isoform X1 [K02154]
TCIRG1 (118090301): V-type proton ATPase 116 kDa subunit a isoform X1 [K02154]
ATP6V0A4 (118090930): V-type proton ATPase 116 kDa subunit a [K02154]
ATP6V0A1 (118094250): V-type proton ATPase 116 kDa subunit a isoform X1 [K02154]
ATP6V0C (118092577): V-type H+-transporting ATPase 16kDa proteolipid subunit [K02155]
YC27_gp11 (24146100): cytochrome c oxidase subunit I [K02256; EC 7.1.1.9]
COX10 (118079914): protoheme IX farnesyltransferase, mitochondrial [K02257; EC 2.5.1.141]
COX11 (118079562): cytochrome c oxidase assembly protein COX11, mitochondrial [K02258]
COX15 (118093971): cytochrome c oxidase assembly protein COX15 homolog isoform X1 [K02259; EC 1.17.99.9]
118095057: cytochrome c oxidase copper chaperone-like isoform X1 [K02260]
COX17 (118097874): cytochrome c oxidase copper chaperone [K02260]
118075331: LOW QUALITY PROTEIN: cytochrome c oxidase subunit 2-like [K02261]
YC27_gp10 (24146102): cytochrome c oxidase subunit II [K02261]
YC27_gp07 (24146080): cytochrome c oxidase subunit III [K02262]
COX4I2 (118088131): cytochrome c oxidase subunit 4 isoform 1, mitochondrial [K02263]
COX5A (118083695): cytochrome c oxidase subunit 5a [K02264]
COX6A1 (118076406): cytochrome c oxidase subunit 6A1, mitochondrial [K02266]
COX6B1 (118087230): cytochrome c oxidase subunit 6B1 [K02267]
COX7B (118084530): cytochrome c oxidase subunit 7b [K02271]
118087184: cytochrome c oxidase subunit 7C, mitochondrial-like [K02272]
ATP6V0B (118089566): V-type H+-transporting ATPase 21kDa proteolipid subunit [K03661]
118090196: V-type H+-transporting ATPase 21kDa proteolipid subunit [K03661]
118091110: V-type H+-transporting ATPase S1 subunit [K03662]
ATP6AP1 (118097478): V-type H+-transporting ATPase S1 subunit [K03662]
NDUFS4 (118077114): NADH dehydrogenase (ubiquinone) Fe-S protein 4 [K03937]
NDUFS5 (118087791): NADH dehydrogenase (ubiquinone) Fe-S protein 5 [K03938]
NDUFS6 (118090465): NADH dehydrogenase (ubiquinone) Fe-S protein 6 [K03939]
NDUFV3 (118085474): NADH dehydrogenase (ubiquinone) flavoprotein 3 [K03944]
NDUFA2 (118079343): NADH dehydrogenase (ubiquinone) 1 alpha subcomplex subunit 2 [K03946]
NDUFA3 (118094246): NADH dehydrogenase [ubiquinone] 1 alpha subcomplex subunit 3 [K03947]
COXFA4L2 (118078343): NADH dehydrogenase (ubiquinone) 1 alpha subcomplex subunit 4 [K03948]
COXFA4 (118091638): NADH dehydrogenase (ubiquinone) 1 alpha subcomplex subunit 4 [K03948]
NDUFA5 (118091477): NADH dehydrogenase (ubiquinone) 1 alpha subcomplex subunit 5 [K03949]
NDUFA6 (118091461): NADH dehydrogenase (ubiquinone) 1 alpha subcomplex subunit 6 [K03950]
NDUFA7 (118087966): NADH dehydrogenase (ubiquinone) 1 alpha subcomplex subunit 7 [K03951]
NDUFA8 (118084420): NADH dehydrogenase (ubiquinone) 1 alpha subcomplex subunit 8 [K03952]
NDUFA9 (118096441): NADH dehydrogenase (ubiquinone) 1 alpha subcomplex subunit 9 [K03953]
NDUFA10 (118086433): NADH dehydrogenase (ubiquinone) 1 alpha subcomplex subunit 10 [K03954]
NDUFAB1 (118092742): NADH dehydrogenase (ubiquinone) 1 alpha/beta subcomplex 1, acyl-carrier protein [K03955]
NDUFA11 (118085928): NADH dehydrogenase (ubiquinone) 1 alpha subcomplex subunit 11 [K03956]
118080938: NADH dehydrogenase (ubiquinone) 1 beta subcomplex subunit 1 [K03957]
NDUFB1 (118081083): NADH dehydrogenase (ubiquinone) 1 beta subcomplex subunit 1 [K03957]
NDUFB2 (118090616): NADH dehydrogenase (ubiquinone) 1 beta subcomplex subunit 2 [K03958]
NDUFB3 (118095846): NADH dehydrogenase (ubiquinone) 1 beta subcomplex subunit 3 [K03959]
NDUFB4 (118075446): NADH dehydrogenase (ubiquinone) 1 beta subcomplex subunit 4 [K03960]
NDUFB5 (118094037): NADH dehydrogenase (ubiquinone) 1 beta subcomplex subunit 5 [K03961]
NDUFB6 (118097830): NADH dehydrogenase (ubiquinone) 1 beta subcomplex subunit 6 [K03962]
NDUFB7 (118079967): NADH dehydrogenase (ubiquinone) 1 beta subcomplex subunit 7 [K03963]
NDUFB8 (118096566): NADH dehydrogenase (ubiquinone) 1 beta subcomplex subunit 8 [K03964]
NDUFB9 (118089873): NADH dehydrogenase (ubiquinone) 1 beta subcomplex subunit 9 [K03965]
NDUFB10 (118092690): NADH dehydrogenase (ubiquinone) 1 beta subcomplex subunit 10 [K03966]
NDUFC1 (118083413): NADH dehydrogenase (ubiquinone) 1 subunit C1 [K03967]
NDUFC2 (118085681): NADH dehydrogenase (ubiquinone) 1 subunit C2 [K03968]
CYCS (118092242): cytochrome c, testis-specific [K08738]
118092772: cytochrome c, testis-specific [K08738]
NDUFB11 (118097882): NADH dehydrogenase (ubiquinone) 1 beta subcomplex subunit 11 [K11351]
NDUFA12 (118091399): NADH dehydrogenase (ubiquinone) 1 alpha subcomplex subunit 12 [K11352]
NDUFA13 (118087941): NADH dehydrogenase (ubiquinone) 1 alpha subcomplex subunit 13 [K11353]
LHPP (118096126): phospholysine phosphohistidine inorganic pyrophosphate phosphatase [K11725; EC 3.6.1.1, 3.1.3.-]

[Modules complete in this genome]
NADH:ubiquinone oxidoreductase, mitochondria (M00142)
NADH dehydrogenase (ubiquinone) Fe-S protein/flavoprotein complex, mitochondria (M00143)
NADH dehydrogenase (ubiquinone) 1 beta subcomplex (M00147)
Cytochrome bc1 complex respiratory unit (M00151)
F-type ATPase, eukaryotes (M00158)
V-type ATPase, eukaryotes (M00160)
